Arginine and proline metabolism in Xanthomonas massiliensis CSUR P2129
Subsystem of AGORA2 Xanthomonas massiliensis CSUR P2129, a genome-scale metabolic model of Xanthomonas massiliensis CSUR P2129, version 2.01. It holds 22 reactions and 17 genes.

1. 5-deoxyadenosine nuclosidase
   5-Deoxyadenosine + H2O -> 5-deoxyribose + Adenine  (cytosol)

2. acetylglutamate kinase, EC 2.7.2.8
   N-acetyl-L-glutamate(2-) + ATP -> N-acetyl-L-gamma-glutamyl phosphate(3-) + ADP  (cytosol)
   Genes: BN3794_RS09000

3. N-acetylornithine carbamoyltransferase, EC 2.1.3.9
   N(2)-acetyl-L-ornithine + Carbamoyl phosphate -> N-Acetyl-L-citrulline + phosphate  (cytosol)
   Genes: BN3794_RS09025

4. acetylornithine transaminase, EC 2.6.1.11
   N(2)-acetyl-L-ornithine + 2-Oxoglutarate <-> 2-acetamido-5-oxopentanoate + L-glutamate  (cytosol)
   Genes: BN3794_RS04745

5. glutamate 5-kinase, EC 2.7.2.11
   ATP + L-glutamate -> ADP + L-Glutamate 5-phosphate  (cytosol)
   Genes: BN3794_RS08975

6. Glutamate-5-semialdehyde dehydrogenase, reversible, EC 1.2.1.41
   L-Glutamate 5-phosphate + H+ + NADPH <-> L-Glutamate 5-semialdehyde + NADP+ + phosphate  (cytosol)
   Genes: BN3794_RS08965

7. Adenosylmethionine Decarboxylase, EC 4.1.1.50
   S-Adenosyl-L-methionine + H+ -> S-Adenosylmethioninamine + CO2  (cytosol)
   Genes: BN3794_RS14295

8. amidase, EC 3.5.1.4
   4-Guanidinobutanamide + H2O -> 4-Guanidinobutanoate + Ammonium  (cytosol)
   Genes: BN3794_RS08620 or BN3794_RS08855

9. amidase, EC 3.5.1.4
   H2O + 2-Phenylacetamide -> Ammonium + phenylacetate  (cytosol)
   Genes: BN3794_RS08620 or BN3794_RS08855

10. amidase, EC 3.5.1.4
   Acetamide + H2O -> Acetate + Ammonium  (cytosol)
   Genes: BN3794_RS08620 or BN3794_RS08855

11. amidase, EC 3.5.1.4
   Acrylamide + H2O -> acrylate + Ammonium  (cytosol)
   Genes: BN3794_RS08855 or BN3794_RS08620

12. arginine decarboxylase, EC 4.1.1.19
   L-arginine + H+ -> agmatinium(2+) + CO2  (cytosol)
   Genes: BN3794_RS03235

13. Agmantine deiminase, EC 3.5.3.12
   agmatinium(2+) + H2O -> N-Carbamoylputrescine + Ammonium  (cytosol)
   Genes: BN3794_RS08615

14. N-Carbamoylputrescine amidase, EC 3.5.1.53
   H2O + 2 H+ + N-Carbamoylputrescine -> CO2 + Ammonium + Putrescine  (cytosol)
   Genes: BN3794_RS08620

15. Creatinine iminohydrolase
   creatinine + H2O + H+ <-> N-Methylhydantoin + Ammonium  (cytosol)
   Genes: BN3794_RS13530

16. 2-dehydro-3-deoxy-phosphogluconate aldolase, EC 4.1.2.14
   4-hydroxy-2-oxoglutarate(2-) <-> glyoxylate + Pyruvate  (cytosol)
   Genes: BN3794_RS08785 and BN3794_RS08785

17. gamma-glutamyl-gamma-aminobutyric acid hydrolase, EC 3.5.1.94
   gamma-glutamyl-gamma aminobutyric acid + H2O -> 4-Aminobutanoate + L-glutamate  (cytosol)
   Genes: BN3794_RS06225

18. 5-Methylthioribose-1-Phosphate Isomerase, EC 5.3.1.23
   5-Methylthio-5-deoxy-D-ribose 1-phosphate <-> 5-Methylthio-5-deoxy-D-ribulose 1-phosphate  (cytosol)
   Genes: BN3794_RS08160

19. 5-Methylthio-5-Deoxy-D-Ribulose 1-Phosphate Dehydratase, EC 4.2.1.109
   5-Methylthio-5-deoxy-D-ribulose 1-phosphate -> 2,3-diketo-5-methylthio-1-phosphopentane + H2O  (cytosol)
   Genes: BN3794_RS07310

20. L-ProlineNADP+ 5-oxidoreductase, EC 1.5.1.2
   NADP+ + L-proline <-> 1-Pyrroline-5-carboxylate + 2 H+ + NADPH  (cytosol)
   Genes: BN3794_RS10640

21. L-ProlineNAD+ 5-Oxidoreductase, EC 1.5.1.2, 1.5.99.8
   NAD+ + L-proline -> 1-Pyrroline-5-carboxylate + 2 H+ + NADH  (cytosol)
   Genes: BN3794_RS10640

22. Proline Dehydrogenase, EC 1.5.-.-, 1.5.99.8
   FAD + L-proline -> 1-Pyrroline-5-carboxylate + FADH2 + H+  (cytosol)
   Genes: BN3794_RS08420

Genes: BN3794_RS09000, BN3794_RS09025, BN3794_RS04745, BN3794_RS14295, BN3794_RS08615, BN3794_RS08620, BN3794_RS08855, BN3794_RS03235, BN3794_RS13530, BN3794_RS08785, BN3794_RS08965, BN3794_RS06225, BN3794_RS08975, BN3794_RS07310, BN3794_RS08160, BN3794_RS10640, BN3794_RS08420